Amino Acid Metabolism in Nitrobacter hamburgensis X14
Subsystem of EMBL GEMs Nitrobacter hamburgensis X14, a genome-scale metabolic model of Nitrobacter hamburgensis X14. It holds 8 reactions and 4 genes.
The model file names no subsystems; reactions are grouped by the subsystem or pathway that their identifiers have in BiGG, VMH, KEGG or MetaCyc, so a group may be only a fragment of its pathway.

reaction | equation | compartment | EC | gene rule | PMID
Citramalate synthase | Acetyl-CoA + H2O + Pyruvate → CoA + H+ + Citramalate | cytosol | - | WP_011510002.1 | -
Citramalate dehydratase | Citramalate ⇌ H2O + Citraconate | cytosol | - | - | -
3-methylmalate hydratase | H2O + Citraconate ⇌ D-erythro-3-Methylmalate | cytosol | 4.2.1.35 | - | -
3-methylmalate dehydrogenase | NAD+ + D-erythro-3-Methylmalate → H+ + NADH + 2-methyl-3-oxosuccinate | cytosol | 1.1.1 | WP_011511964.1 | -
2-methyl-3-oxosuccinate decarboxylation | H+ + 2-methyl-3-oxosuccinate → 2-Oxobutanoate + CO2 | cytosol | 4.1.1.3 | none (spontaneous) | -
Carboxyspermidine dehydrogenase | L-Aspartate 4-semialdehyde + H+ + NADPH + Putrescine → H2O + NADP+ + Carboxyspermidine | cytosol | 1.5.1.43 | - | -
Carboxynorspermidine decarboxylase | H+ + Carboxyspermidine → CO2 + Spermidine | cytosol | 4.1.1.96 | - | -
Ornithine transacetylase | N2-Acetyl-L-ornithine + L-Glutamate ⇌ N-Acetyl-L-glutamate + Ornithine | cytosol | 2.3.1.35 | WP_011511116.1 or WP_041358637.1 | -